# DNA damage response > nucleotide excision repair (NER) > multi-functional TFIIh complex > core module > subunit TFB4

Organism: Dioscorea dumetorum
Source: MapMan bin assignment (PLAZA 5.0)

Genes assigned to this bin (2):
- DDU374G0012
- DDU049G0163

Identifier: 14.6.3.2.6
Parent bin: DNA damage response > nucleotide excision repair (NER) > multi-functional TFIIh complex > core module
